Peptidoglycan biosynthesis in Candidatus Accumulibacter adjunctus

Class: Cell wall biogenesis. Proteins placed by automatic annotation (unreviewed entries).

Member: D-alanine--D-alanine ligase (EC 6.3.2.4). Genes: ddl_2 (AW08_01681, A0A011NT81)
  2 D-alanine + ATP = D-alanyl-D-alanine + ADP + phosphate + H(+) [RHEA:11224]
Member: UDP-N-acetylmuramate dehydrogenase (EC 1.3.1.98). Genes: murB (AW08_00291, A0A011MIP2)
  UDP-N-acetyl-alpha-D-muramate + NADP(+) = UDP-N-acetyl-3-O-(1-carboxyvinyl)-alpha-D-glucosamine + NADPH + H(+) [RHEA:12248]
Member: glutamate racemase (EC 5.1.1.3). Genes: murI (AW08_02121, A0A011MXH9)
  L-glutamate = D-glutamate [RHEA:12813]
Member: UDP-N-acetylmuramoyl-L-alanine--D-glutamate ligase (EC 6.3.2.9). Genes: murD (AW08_01677, A0A011MYS8)
  UDP-N-acetyl-alpha-D-muramoyl-L-alanine + D-glutamate + ATP = UDP-N-acetyl-alpha-D-muramoyl-L-alanyl-D-glutamate + ADP + phosphate + H(+) [RHEA:16429]
Member: UDP-N-acetylglucosamine 1-carboxyvinyltransferase (EC 2.5.1.7). Genes: murA (AW08_03363, A0A011NL91)
  phosphoenolpyruvate + UDP-N-acetyl-alpha-D-glucosamine = UDP-N-acetyl-3-O-(1-carboxyvinyl)-alpha-D-glucosamine + phosphate [RHEA:18681]
Member: UDP-N-acetylmuramate--L-alanine ligase (EC 6.3.2.8). Genes: murC (AW08_01680, A0A011PN39)
  UDP-N-acetyl-alpha-D-muramate + L-alanine + ATP = UDP-N-acetyl-alpha-D-muramoyl-L-alanine + ADP + phosphate + H(+) [RHEA:23372]
Member: UDP-N-acetylmuramoyl-L-alanyl-D-glutamate--2,6-diaminopimelate ligase (EC 6.3.2.13). Genes: murE (AW08_01674, A0A011MD90)
  UDP-N-acetyl-alpha-D-muramoyl-L-alanyl-D-glutamate + meso-2,6-diaminopimelate + ATP = UDP-N-acetyl-alpha-D-muramoyl-L-alanyl-gamma-D-glutamyl-meso-2,6-diaminopimelate + ADP + phosphate + H(+) [RHEA:23676]
Member: peptidoglycan glycosyltransferase (EC 2.4.99.28). Genes: mrcA (AW08_00186, A0A011MID1), pbpF_2 (AW08_02728, A0A011MUU6), pbpF_1 (AW08_00561, A0A011N381), pbpG_2 (AW08_03631, A0A011NJ11), ftsW (AW08_01678, A0A011NT23)
  [GlcNAc-(1->4)-Mur2Ac(oyl-L-Ala-gamma-D-Glu-L-Lys-D-Ala-D-Ala)](n)-di-trans,octa-cis-undecaprenyl diphosphate + beta-D-GlcNAc-(1->4)-Mur2Ac(oyl-L-Ala-gamma-D-Glu-L-Lys-D-Ala-D-Ala)-di-trans,octa-cis-undecaprenyl diphosphate = [GlcNAc-(1->4)-Mur2Ac(oyl-L-Ala-gamma-D-Glu-L-Lys-D-Ala-D-Ala)](n+1)-di-trans,octa-cis-undecaprenyl diphosphate + di-trans,octa-cis-undecaprenyl diphosphate + H(+) [RHEA:23708]
Member: UDP-N-acetylmuramoyl-tripeptide--D-alanyl-D-alanine ligase (EC 6.3.2.10). Genes: murF (AW08_01675, A0A011PN34)
  D-alanyl-D-alanine + UDP-N-acetyl-alpha-D-muramoyl-L-alanyl-gamma-D-glutamyl-meso-2,6-diaminopimelate + ATP = UDP-N-acetyl-alpha-D-muramoyl-L-alanyl-gamma-D-glutamyl-meso-2,6-diaminopimeloyl-D-alanyl-D-alanine + ADP + phosphate + H(+) [RHEA:28374]
Member: phospho-N-acetylmuramoyl-pentapeptide-transferase (EC 2.7.8.13). Genes: mraY (AW08_01676, A0A011NT75)
  UDP-N-acetyl-alpha-D-muramoyl-L-alanyl-gamma-D-glutamyl-meso-2,6-diaminopimeloyl-D-alanyl-D-alanine + di-trans,octa-cis-undecaprenyl phosphate = di-trans,octa-cis-undecaprenyl diphospho-N-acetyl-alpha-D-muramoyl-L-alanyl-D-glutamyl-meso-2,6-diaminopimeloyl-D-alanyl-D-alanine + UMP [RHEA:28386]
Member: undecaprenyldiphospho-muramoylpentapeptide beta-N-acetylglucosaminyltransferase (EC 2.4.1.227). Genes: murG (AW08_01679, A0A011MD95)
  di-trans,octa-cis-undecaprenyl diphospho-N-acetyl-alpha-D-muramoyl-L-alanyl-D-glutamyl-meso-2,6-diaminopimeloyl-D-alanyl-D-alanine + UDP-N-acetyl-alpha-D-glucosamine = di-trans,octa-cis-undecaprenyl diphospho-[N-acetyl-alpha-D-glucosaminyl-(1->4)]-N-acetyl-alpha-D-muramoyl-L-alanyl-D-glutamyl-meso-2,6-diaminopimeloyl-D-alanyl-D-alanine + UDP + H(+) [RHEA:31227]
Other members. Genes: dacC_2 (AW08_02178, A0A011MC81), murJ (AW08_00517, A0A011MHC6), AW08_01757 (A0A011MYZ9), penA (AW08_01673, A0A011NT17), AW08_00766 (A0A011NWF7), spoVD (AW08_02174, A0A011PLX4), AW08_00575 (A0A011PSL3)
